# Pyruvate Decarboxylase E1 Component Deficiency (PDHE1 Deficiency) (SMP0120533, PW121789)

Organism: Mus musculus
Category: Metabolite Pathway / Disease

## Summary
Pyruvate Decarboxylase E1 Component Deficiency is caused by a defect in the PDHA1 gene which codes for mitochondrial pyruvate dehydrogenase E1 component subunit alpha, somatic form. This is a homotetrameric enzyme that catalyses the decarboxylation of pyruvic acid to acetaldehyde and carbon dioxide. A defect in this enzyme results in accumulation of lacate and pyruvate. Symptoms and signs include severe lactic acidosis in the newborns that usually leading to death, hypotonic, lethargic, seizures, mental retardation and spasticity.

## Proteins
Thioredoxin reductase 2, mitochondrial (Txnrd2, Q9JLT4); Phosphoenolpyruvate carboxykinase [GTP], mitochondrial (Pck2, Q8BH04); D-3-phosphoglycerate dehydrogenase (Phgdh, Q61753); Pyruvate dehydrogenase protein X component, mitochondrial (Pdhx, Q8BKZ9); 2-oxoisovalerate dehydrogenase subunit beta, mitochondrial (Bckdhb, Q6P3A8); Pyruvate kinase PKM (Pkm, Q91YI8); CAD protein (Cad, B2RQC6); Ferricytochrome c; Ferrocytochrome c; Aldehyde dehydrogenase family 16 member A1 (Aldh16a1, Q571I9); Malate dehydrogenase, cytoplasmic (Mdh1, P14152); Acyl-CoA synthetase family member 3, mitochondrial (Acsf3, Q3URE1)

## Metabolites
Acetaldehyde; Acetic acid; Acetoacetyl-CoA; Acetyl adenylate; Acetyl-CoA; Acetylphosphate; Adenosine diphosphate; Adenosine monophosphate; Adenosine triphosphate; Carbon dioxide; Coenzyme A; D-Lactaldehyde; D-Lactic acid; Dihydrolipoamide; Glutathione; Guanosine diphosphate; Guanosine triphosphate; Hydrogen Ion; Hydrogen carbonate; L-Lactic acid; L-Malic acid; Lactaldehyde; Lipoamide; Malonyl-CoA; NAD; NADH; NADP; NADPH; Oxalacetic acid; Phosphate; Phosphoenolpyruvic acid; Phosphoric acid; Propylene glycol; Pyrophosphate; Pyruvaldehyde; Pyruvic acid; S-Acetyldihydrolipoamide-E; S-Lactoylglutathione; Water

## Reactions and transport
1. Adenosine monophosphate + Acetoacetyl-CoA + Pyrophosphate => Acetyl adenylate + Adenosine triphosphate + Acetaldehyde; catalysed by Acyl-CoA synthetase family member 3, mitochondrial (Acsf3); EC 6.2.1.1; in Cytosol
2. Acetaldehyde + NAD + Water => Hydrogen Ion + Acetic acid + NADH; catalysed by Aldehyde dehydrogenase, mitochondrial (Aldh16a1); EC 1.2.1.3; in Mitochondrion
3. Adenosine triphosphate + Acetic acid <=> Acetyl adenylate + Pyrophosphate; catalysed by Acyl-CoA synthetase family member 3, mitochondrial (Acsf3); EC 6.2.1.1; in Cytoplasm
4. S-Lactoylglutathione <=> Pyruvaldehyde + Glutathione; catalysed by Lactoylglutathione lyase; EC 4.4.1.5; in Cytoplasm
5. Acetylphosphate + Water => Acetic acid + Phosphoric acid; EC 3.6.1.7; in Cytoplasm
6. Water + S-Lactoylglutathione => D-Lactic acid + Hydrogen Ion + Glutathione; EC 3.1.2.6; in Cytoplasm
7. 2 Ferricytochrome c + D-Lactic acid <=> 2 Ferrocytochrome c + 2 Hydrogen Ion + Pyruvic acid; EC 1.1.2.4; in Mitochondrion
8. Pyruvic acid + Adenosine triphosphate <=> Adenosine diphosphate + Phosphoenolpyruvic acid; catalysed by Pyruvate kinase PKLR (Pkm); EC 2.7.1.40; in Cytoplasm
9. Pyruvic acid + Hydrogen carbonate + Adenosine triphosphate => Oxalacetic acid + Adenosine diphosphate + Phosphate; catalysed by Pyruvate carboxylase, mitochondrial (Cad); EC 6.4.1.1; in Cytoplasm
10. Oxalacetic acid + Guanosine triphosphate <=> Carbon dioxide + Phosphoenolpyruvic acid + Guanosine diphosphate; catalysed by Phosphoenolpyruvate carboxykinase [GTP], mitochondrial (Pck2); EC 4.1.1.32; in Cytoplasm
11. NAD + L-Malic acid <=> Hydrogen Ion + NADH + Oxalacetic acid; catalysed by Malate dehydrogenase, cytoplasmic (Mdh1); in Cytoplasm
12. Hydrogen Ion + NADPH + Lactaldehyde => Propylene glycol + NADP; EC 1.1.1.21; in Cytoplasm
13. L-Malic acid [Mitochondrion] + NADP [Mitochondrion] <=> Carbon dioxide [Mitochondrion] + Hydrogen Ion [Cytoplasm] + Pyruvic acid [Cytoplasm] + NADPH [Mitochondrion]; catalysed by NADP-dependent malic enzyme in Cytoplasm
14. D-Lactaldehyde + NAD <=> Hydrogen Ion + Pyruvaldehyde + NADH; catalysed by D-3-phosphoglycerate dehydrogenase (Phgdh); in Cytoplasm
15. L-Lactic acid + NAD <=> Pyruvic acid + Hydrogen Ion + NADH; EC 1.1.1.27; in Cytoplasm
16. Acetoacetyl-CoA + Coenzyme A => 2 Acetyl-CoA; catalysed by Acetyl-CoA acetyltransferase, mitochondrial; EC 2.3.1.9; in Mitochondrion
17. Water + Acetyl-CoA => Coenzyme A + Acetic acid; EC 3.1.2.1; in Cytoplasm
18. Hydrogen carbonate + Adenosine triphosphate + Acetyl-CoA => Malonyl-CoA + Phosphoric acid + Adenosine diphosphate; in Cytoplasm
19. Lipoamide + Pyruvic acid => Carbon dioxide + S-Acetyldihydrolipoamide-E; catalysed by Pyruvate dehydrogenase E1 (Bckdhb); EC 1.2.4.1; in Mitochondrion
20. Coenzyme A + S-Acetyldihydrolipoamide-E => Dihydrolipoamide + Acetyl-CoA; catalysed by Pyruvate dehydrogenase protein X component, mitochondrial (Pdhx); EC 2.3.1.12; in Cytoplasm
21. NAD + Dihydrolipoamide => Lipoamide + Hydrogen Ion + NADH; catalysed by Dihydrolipoyl dehydrogenase E3 (Txnrd2); EC 1.8.1.4; in Mitochondrion

## Linked pathways
Ketone Body Metabolism (SMP0000071) via Acetoacetyl-CoA; Valine, Leucine, and Isoleucine Degradation (SMP0000032) via Pyruvic acid; Glycolysis (SMP0000040) via Phosphoenolpyruvic acid; Nicotinate and Nicotinamide Metabolism (SMP0000048) via Pyruvic acid; Citric Acid Cycle (SMP0000057) via Oxalacetic acid; Glycine and Serine Metabolism (SMP0000004) via Pyruvaldehyde; Propanoate Metabolism (SMP0000016) via Acetyl-CoA

## References
PMID 7853374, PMID 8446588, PMID 15489334, PMID 17242355, PMID 3036647, PMID 3996406, PMID 3017306, PMID 7579416, PMID 21183079, PMID 10221772, PMID 16141072